# RNA polymerase - Papio anubis (olive baboon)
KEGG pathway panu03020
Organism: Papio anubis (olive baboon) (Eukaryotes > Animals > Mammals > Primates)
Projected from a reference pathway through KEGG orthologs, so not all of it need apply to this organism.
Class: Genetic Information Processing > Transcription

Genes:
  POLR1A (101026032): DNA-directed RNA polymerase I subunit RPA1 isoform X1 [K02999; EC 2.7.7.6]
  POLR1H (101015913): DNA-directed RNA polymerase I subunit RPA12 [K03000]
  POLR1B (101019221): DNA-directed RNA polymerase I subunit RPA2 [K03002; EC 2.7.7.6]
  POLR1F (101020764): DNA-directed RNA polymerase I subunit RPA43 [K03004]
  POLR1E (101002197): DNA-directed RNA polymerase I subunit RPA49 [K03005]
  POLR2A (100998821): DNA-directed RNA polymerase II subunit RPB1 [K03006; EC 2.7.7.6]
  POLR2L (110741160): DNA-directed RNA polymerases I, II, and III subunit RPABC5 [K03007]
  110743057: DNA-directed RNA polymerases I, II, and III subunit RPABC5-like [K03007]
  POLR2J (100997880): DNA-directed RNA polymerase II subunit RPB11-a isoform X1 [K03008]
  POLR2K (108585500): DNA-directed RNA polymerases I, II, and III subunit RPABC4 [K03009]
  POLR2B (101005833): DNA-directed RNA polymerase II subunit RPB2 isoform X1 [K03010; EC 2.7.7.6]
  POLR2C (101006304): DNA-directed RNA polymerase II subunit RPB3 [K03011]
  POLR2D (101011026): DNA-directed RNA polymerase II subunit RPB4 [K03012]
  POLR2E (110741273): LOW QUALITY PROTEIN: DNA-directed RNA polymerases I, II, and III subunit RPABC1 [K03013]
  POLR2F (101026595): DNA-directed RNA polymerases I, II, and III subunit RPABC2 [K03014]
  POLR2G (101006252): DNA-directed RNA polymerase II subunit RPB7 isoform X2 [K03015]
  POLR2H (101002187): DNA-directed RNA polymerases I, II, and III subunit RPABC3 [K03016]
  POLR2I (101021248): DNA-directed RNA polymerase II subunit RPB9 isoform X1 [K03017]
  POLR3A (100999723): DNA-directed RNA polymerase III subunit RPC1 isoform X1 [K03018; EC 2.7.7.6]
  POLR3K (100137275): DNA-directed RNA polymerase III subunit RPC11 [K03019]
  101009968: DNA-directed RNA polymerase III subunit RPC11 [K03019]
  103879121: DNA-directed RNA polymerases I and III subunit RPAC2 [K03020]
  POLR3B (101026962): DNA-directed RNA polymerase III subunit RPC2 isoform X1 [K03021; EC 2.7.7.6]
  POLR3H (101001797): DNA-directed RNA polymerase III subunit RPC8 [K03022]
  POLR3G (101022094): DNA-directed RNA polymerase III subunit RPC7 [K03024]
  POLR3F (101026593): DNA-directed RNA polymerase III subunit RPC6 [K03025]
  POLR3D (101025042): DNA-directed RNA polymerase III subunit RPC4 [K03026]
  POLR1C (101022067): DNA-directed RNA polymerases I and III subunit RPAC1 [K03027]
  POLR3E (100998151): DNA-directed RNA polymerase III subunit RPC5 [K14721]
  CRCP (101004634): DNA-directed RNA polymerase III subunit RPC9 [K25304]
  POLR1G (101026196): DNA-directed RNA polymerase I subunit RPA34 [K25436]
